C5-Branched dibasic acid metabolism - Corynebacterium riegelii
KEGG pathway crie00660
Organism: Corynebacterium riegelii (Prokaryotes > Bacteria > Actinomycetota > Corynebacterium)
Genes are placed on KEGG's reference pathway by orthology. The organism may not use every step.
Only part of this genome's gene assignments is listed here.
Class: Metabolism > Carbohydrate metabolism

[Isoleucine biosynthesis, pyruvate => 2-oxobutanoate (module M00535, partly present)]
1) Pyruvate => (R)-2-Methylmalate. Reaction R07399.
2) (R)-2-Methylmalate <=> 2-Methylmaleate. (R)-2-Methylmalate <=> 2-Methylmaleate + H2O (R03896, EC 4.2.1.35). Catalysed by 3-isopropylmalate/(R)-2-methylmalate dehydratase large subunit: AK829_04145; 3-isopropylmalate/(R)-2-methylmalate dehydratase small subunit: AK829_04140.
3) 2-Methylmaleate <=> D-erythro-3-Methylmalate. 2-Methylmaleate + H2O <=> D-erythro-3-Methylmalate (R03898, EC 4.2.1.35). Catalysed by 3-isopropylmalate/(R)-2-methylmalate dehydratase large subunit: AK829_04145; 3-isopropylmalate/(R)-2-methylmalate dehydratase small subunit: AK829_04140.
4) D-erythro-3-Methylmalate <=> 2-Oxobutanoate. 2-Oxobutanoate + CO2 + NADH + H+ <=> D-erythro-3-Methylmalate + NAD+ (R00994, EC 1.1.1.85). Catalysed by 3-isopropylmalate dehydrogenase: AK829_04290.

[Further reactions]
Pyruvate => (S)-2-Acetolactate. (S)-2-Acetolactate + CO2 <=> 2 Pyruvate (R00226, EC 2.2.1.6). Catalysed by acetolactate synthase I/II/III large subunit: AK829_04340; acetolactate synthase I/III small subunit: AK829_04335.
(S)-2-Acetolactate => (R)-Acetoin. (S)-2-Acetolactate <=> (R)-Acetoin + CO2 (R02948, EC 4.1.1.5). Catalysed by acetolactate decarboxylase: AK829_07215.
